Clusters of the STRING functional association network
Organism: Aneurinibacillus aneurinilyticus ATCC 12856

Mixed, incl. carboxyl-O-methyltransferase activity, and Zn-dependent metallo-hydrolase RNA specificity domain: ERI09840.1, ERI09841.1, ERI09842.1, ERI09843.1, ERI08628.1
Mixed, incl. Polyamine biosynthetic process, and Histidine metabolism: ERI10767.1, ERI10738.1, ERI10739.1, ERI10740.1, ERI10741.1, ERI10742.1, ERI10743.1, ERI10746.1, ERI10747.1, ERI10748.1, ERI10569.1, ERI09559.1, hutG, ERI09090.1, hutH, speE, ERI08976.1, ERI08949.1, ERI08950.1, ERI08952.1, ERI08953.1, speH, ERI08827.1, ERI08793.1, ERI08473.1, ERI08476.1, speE-2, ERI08065.1, hutI, hutU, hutG-2, ERI07948.1, hutU-2, hutU-3, ERI07337.1, ERI07351.1, ERI07125.1, speH-2, ERI05477.1, ERI05478.1, ERI05479.1, ERI04173.1
Mixed, incl. Polyamine biosynthetic process, and Histidine metabolism: ERI10767.1, ERI10569.1, ERI09559.1, hutG, ERI09090.1, hutH, speE, ERI08976.1, ERI08949.1, speH, ERI08827.1, ERI08793.1, ERI08476.1, speE-2, ERI08065.1, hutI, hutU, hutG-2, ERI07948.1, hutU-2, hutU-3, ERI07337.1, ERI07351.1, ERI07125.1, speH-2, ERI05477.1, ERI05478.1, ERI05479.1, ERI04173.1
Polyamine biosynthetic process, and Agmatinase-related: ERI10767.1, ERI10569.1, speE, ERI08976.1, ERI08949.1, speH, ERI08827.1, ERI08793.1, ERI08476.1, speE-2, ERI07337.1, ERI07351.1, ERI07125.1, speH-2
Spermidine metabolic process, and Agmatinase-related: ERI10569.1, speE, speH, ERI08793.1, ERI08476.1, speE-2, ERI07125.1, speH-2
Mixed, incl. Large ribosomal subunit rRNA binding, and Elongation factor Tu domain 2: rplK, rplL, rpsG, tuf, rplB, rpsJ
Histidine metabolism, and Sodium transport: ERI09559.1, hutG, ERI09090.1, hutH, ERI08065.1, hutI, hutU, hutG-2, ERI07948.1, hutU-2, hutU-3, ERI04173.1
Histidine catabolic process: hutH, hutI, hutU, hutU-2, hutU-3
Mixed, incl. SprT-like, and RNA-DNA hybrid ribonuclease activity: ERI10738.1, ERI10739.1, ERI10740.1, ERI10741.1, ERI10742.1, ERI10743.1
Mixed, incl. S-adenosylmethionine cycle, and Pentose metabolic process: ERI11032.1, ERI11033.1, ERI11034.1, ERI11035.1, ERI11036.1, ERI10618.1, ERI10619.1, ERI10621.1, ERI10622.1, ERI10623.1, ERI10624.1, ERI10113.1, ERI10114.1, ERI10115.1, mtnA, ERI10117.1, ERI10118.1, ERI10119.1, ERI10120.1, ERI10121.1, ERI10122.1, ERI10123.1, ERI07770.1, ERI07771.1, ERI07772.1, mtnK, ERI07126.1, ERI07127.1, ERI07128.1, rbsA, rbsD, rbsK, ERI07132.1, ERI07133.1, ERI07134.1, ERI07135.1, ERI06617.1, ERI06618.1, ERI06619.1, mtnX, mtnB, mtnD, ERI05646.1, ERI04088.1, ERI04089.1, ERI04091.1
Mixed, incl. S-adenosylmethionine cycle, and Pentose metabolic process: ERI11032.1, ERI11033.1, ERI11034.1, ERI11035.1, ERI11036.1, ERI10618.1, ERI10619.1, ERI10621.1, ERI10622.1, ERI10623.1, ERI10624.1, mtnA, ERI10117.1, ERI07770.1, ERI07771.1, ERI07772.1, mtnK, ERI07126.1, ERI07127.1, ERI07128.1, rbsA, rbsD, rbsK, ERI07132.1, ERI07133.1, ERI07134.1, ERI07135.1, ERI06617.1, ERI06618.1, ERI06619.1, mtnX, mtnB, mtnD, ERI05646.1, ERI04088.1, ERI04089.1, ERI04091.1
Mixed, incl. S-adenosylmethionine cycle, and Pentose metabolic process: ERI11032.1, ERI11033.1, ERI11034.1, ERI11035.1, ERI11036.1, mtnA, ERI10117.1, ERI07770.1, ERI07771.1, ERI07772.1, mtnK, ERI07126.1, ERI07127.1, ERI07128.1, rbsA, rbsD, rbsK, ERI07132.1, ERI07133.1, ERI07134.1, ERI07135.1, ERI06617.1, ERI06618.1, ERI06619.1, mtnX, mtnB, mtnD, ERI05646.1, ERI04088.1, ERI04089.1, ERI04091.1
Mixed, incl. D-ribose catabolic process, and Periplasmic binding protein-like I: ERI07770.1, ERI07771.1, ERI07772.1, ERI07126.1, ERI07127.1, ERI07128.1, rbsA, rbsD, rbsK, ERI07132.1, ERI07133.1, ERI07134.1, ERI07135.1, ERI05646.1, ERI04088.1, ERI04089.1, ERI04091.1
Mixed, incl. D-ribose catabolic process, and Periplasmic binding protein: ERI07770.1, ERI07771.1, ERI07772.1, ERI07127.1, ERI07128.1, rbsA, rbsD, rbsK, ERI07132.1, ERI05646.1
D-ribose catabolic process, and Periplasmic binding protein: ERI07127.1, ERI07128.1, rbsA, rbsD, rbsK
Mixed, incl. S-adenosylmethionine cycle, and Class II aldolase/adducin N-terminal: ERI11032.1, ERI11033.1, ERI11034.1, ERI11035.1, ERI11036.1, mtnA, ERI10117.1, mtnK, ERI06617.1, ERI06618.1, ERI06619.1, mtnX, mtnB, mtnD
S-adenosylmethionine cycle: mtnA, mtnK, ERI06619.1, mtnX, mtnB, mtnD
Mixed, incl. Phosphoglycerate dehydrogenase activity, and Carbohydrate kinase, FGGY: ERI11032.1, ERI11033.1, ERI11034.1, ERI11035.1, ERI11036.1
Mixed, incl. Bacterial toxin 44, and Citrate transporter: ERI10618.1, ERI10619.1, ERI10621.1, ERI10622.1, ERI10623.1, ERI10624.1
Mixed, incl. Chemotaxis methyl-accepting receptor: ERI10118.1, ERI10119.1, ERI10120.1, ERI10121.1, ERI10122.1
Structural constituent of ribosome: rpmA, rplU, rpsU, rpmB, rpsP, rplS, rplY, rpsT, rpmE, rplI, rpsR, rpmH
Mixed, incl. Phosphorelay sensor kinase activity, and Transmembrane signaling receptor activity: ERI11643.1, ERI11577.1, ERI11480.1, ERI11317.1, ERI11324.1, ERI10632.1, ERI10493.1, ERI10503.1, ERI10165.1, ERI10177.1, ERI10000.1, ERI09951.1, ERI09953.1, ERI09954.1, ERI09955.1, ERI09780.1, ERI09783.1, ERI09710.1, ERI09711.1, ERI09455.1, ERI09290.1, ERI09291.1, ERI09045.1, ERI08712.1, ERI08664.1, ERI08455.1, ERI08342.1, ERI07945.1, ERI07946.1, ERI07629.1, ERI07630.1, ERI07151.1, ERI06966.1, ERI05890.1, ERI05906.1, ERI05602.1, ERI05569.1, ERI05570.1, ERI04299.1, ERI03952.1
Mixed, incl. GGDEF domain, and HAMP domain: ERI11643.1, ERI11577.1, ERI11480.1, ERI10632.1, ERI10493.1, ERI10165.1, ERI10177.1, ERI10000.1, ERI09951.1, ERI09953.1, ERI09954.1, ERI09955.1, ERI09780.1, ERI09710.1, ERI09711.1, ERI09455.1, ERI09290.1, ERI09045.1, ERI08712.1, ERI08664.1, ERI08455.1, ERI08342.1, ERI07945.1, ERI07946.1, ERI07629.1, ERI07630.1, ERI07151.1, ERI06966.1, ERI05890.1, ERI05906.1, ERI05602.1, ERI05569.1, ERI05570.1, ERI04299.1, ERI03952.1
Mixed, incl. GGDEF domain, and HAMP domain: ERI11643.1, ERI11577.1, ERI11480.1, ERI10493.1, ERI10165.1, ERI10177.1, ERI10000.1, ERI09951.1, ERI09953.1, ERI09954.1, ERI09955.1, ERI09780.1, ERI09710.1, ERI09711.1, ERI09290.1, ERI09045.1, ERI08712.1, ERI08664.1, ERI07629.1, ERI07630.1, ERI07151.1, ERI06966.1, ERI05890.1, ERI05906.1, ERI05602.1, ERI05569.1, ERI05570.1, ERI04299.1, ERI03952.1
GGDEF domain, and HAMP domain: ERI11643.1, ERI11577.1, ERI11480.1, ERI10493.1, ERI10165.1, ERI10177.1, ERI10000.1, ERI09953.1, ERI09780.1, ERI09290.1, ERI09045.1, ERI08712.1, ERI08664.1, ERI07629.1, ERI07630.1, ERI07151.1, ERI06966.1, ERI05890.1, ERI05906.1, ERI05602.1, ERI04299.1, ERI03952.1
Mixed, incl. GGDEF domain, and Single Cache domain 2: ERI11643.1, ERI11577.1, ERI11480.1, ERI10493.1, ERI10165.1, ERI10177.1, ERI10000.1, ERI09953.1, ERI09780.1, ERI09290.1, ERI09045.1, ERI08712.1, ERI07151.1, ERI05906.1, ERI05602.1, ERI04299.1, ERI03952.1
Structural constituent of ribosome: rpmA, rplU, rpsP, rplS, rplI, rpsR
Mixed, incl. GGDEF domain, and Cache domain: ERI11643.1, ERI11577.1, ERI11480.1, ERI10165.1, ERI09953.1, ERI09780.1, ERI09290.1, ERI07151.1, ERI05906.1, ERI04299.1, ERI03952.1
PAC motif, and Cache domain: ERI11643.1, ERI11577.1, ERI11480.1, ERI05906.1, ERI03952.1
Two-component regulatory system, and His Kinase A (phosphoacceptor) domain: ERI11894.1, ERI11895.1, ERI11609.1, ERI11610.1, ERI10683.1, ERI10056.1, ERI10057.1, ERI10061.1, ERI10062.1, ERI10024.1, ERI10025.1, ERI09810.1, ERI09687.1, ERI09688.1, ERI09695.1, ERI09697.1, ERI09447.1, ERI09448.1, ERI09275.1, ERI09276.1, ERI08649.1, ERI08650.1, ERI07605.1, ERI07606.1, ERI07374.1, ERI07376.1, ERI04456.1, ERI04457.1
Two-component regulatory system, and His Kinase A (phosphoacceptor) domain: ERI11894.1, ERI11895.1, ERI11609.1, ERI11610.1, ERI10683.1, ERI10024.1, ERI10025.1, ERI09687.1, ERI09688.1, ERI09447.1, ERI09448.1, ERI09275.1, ERI09276.1, ERI08649.1, ERI08650.1, ERI07374.1, ERI07376.1, ERI04456.1, ERI04457.1
Two-component regulatory system: ERI09447.1, ERI09448.1, ERI08649.1, ERI08650.1, ERI07374.1, ERI07376.1
OmpR/PhoB-type DNA-binding domain, and His Kinase A (phosphoacceptor) domain: ERI09687.1, ERI09688.1, ERI09275.1, ERI09276.1, ERI04456.1, ERI04457.1
Two-component regulatory system: ERI10056.1, ERI10057.1, ERI10061.1, ERI10062.1, ERI07605.1, ERI07606.1
Histidine kinase, and Helix_turn_helix, Lux Regulon: ERI11591.1, ERI08467.1, ERI08468.1, ERI08217.1, ERI08218.1, ERI08219.1, ERI05904.1, ERI05905.1, ERI05175.1, ERI05176.1
Histidine kinase, and Helix_turn_helix, Lux Regulon: ERI11591.1, ERI08467.1, ERI08468.1, ERI05904.1, ERI05905.1
Mixed, incl. YtkA-like, and WD40/YVTN repeat-like-containing domain superfamily: ERI09339.1, ERI09340.1, ERI09341.1, ERI09342.1, ERI09343.1
EAL domain, and HD-GYP domain: ERI11459.1, ERI10749.1, ERI10352.1, ERI10180.1, ERI07288.1, ERI04529.1
Cilium, and mRNA 5-UTR binding: ERI09661.1, ERI09662.1, flgK, ERI09664.1, fliW, csrA, ERI09651.1, ERI09653.1, ERI09654.1, ERI09655.1, ERI09657.1, ERI09658.1, ERI09203.1, ERI09204.1, fliE, ERI09206.1, ERI09207.1, ERI09208.1, ERI09209.1, ERI09210.1, ERI09211.1, ERI09212.1, ERI09213.1, ERI09215.1, ERI09218.1, ERI09219.1, ERI09220.1, ERI09222.1, fliP, fliQ, ERI09225.1, flhB, flhA, ERI09228.1, ERI09229.1, ERI09236.1, ERI07527.1, ERI07528.1, ERI07061.1, ERI07062.1, ERI04473.1
Cilium: ERI09203.1, ERI09204.1, fliE, ERI09206.1, ERI09207.1, ERI09208.1, ERI09209.1, ERI09210.1, ERI09211.1, ERI09212.1, ERI09213.1, ERI09215.1, ERI09218.1, ERI09219.1, ERI09220.1, ERI09222.1, fliP, fliQ, ERI09225.1, flhB, flhA, ERI09228.1, ERI09229.1, ERI09236.1, ERI07527.1, ERI07528.1, ERI07061.1, ERI07062.1, ERI04473.1
